# Chlorocyclohexane and chlorobenzene degradation - Acetobacter pomorum
KEGG pathway apom00361
Organism: Acetobacter pomorum (Prokaryotes > Bacteria > Alphaproteobacteria > Acetobacter)
Projected from a reference pathway through KEGG orthologs, so not all of it need apply to this organism.
Only part of this genome's gene assignments is listed here.
Class: Metabolism > Xenobiotics biodegradation and metabolism

Reactions
2,5-Dichloro-carboxymethylenebut-2-en-4-olide => 2,5-Dichloro-4-oxohex-2-enedioate. 2,5-Dichloro-carboxymethylenebut-2-en-4-olide + H2O <=> 2,5-Dichloro-4-oxohex-2-enedioate (R06835, EC 3.1.1.45). Catalysed by carboxymethylenebutenolidase: CPF11_11340.
cis-2-Chloro-4-carboxymethylenebut-2-en-1,4-olide => 2-Chloromaleylacetate. cis-2-Chloro-4-carboxymethylenebut-2-en-1,4-olide + H2O <=> 2-Chloromaleylacetate (R05511, EC 3.1.1.45). Catalysed by carboxymethylenebutenolidase: CPF11_11340.
trans-4-Carboxymethylenebut-2-en-4-olide => 2-Maleylacetate. trans-4-Carboxymethylenebut-2-en-4-olide + H2O <=> 2-Maleylacetate (R06838, EC 3.1.1.45). Catalysed by carboxymethylenebutenolidase: CPF11_11340.
cis-4-Carboxymethylenebut-2-en-4-olide => 2-Maleylacetate. cis-4-Carboxymethylenebut-2-en-4-olide + H2O <=> 2-Maleylacetate (R03893, EC 3.1.1.45). Catalysed by carboxymethylenebutenolidase: CPF11_11340.
Protoanemonin => cis-Acetylacrylate. Protoanemonin + H2O <=> cis-Acetylacrylate (R05510, EC 3.1.1.45). Catalysed by carboxymethylenebutenolidase: CPF11_11340.
2,3,5-Trichlorodienelactone => 2,3,5-Trichloromaleylacetate. 2,3,5-Trichlorodienelactone + H2O <=> 2,3,5-Trichloromaleylacetate (R09136, EC 3.1.1.45). Catalysed by carboxymethylenebutenolidase: CPF11_11340.
